Organism: Lupinus albus
Source: MapMan bin assignment (PLAZA 5.0)

Genes assigned to this bin (4):
Lalb_Chr13g0299301, Lalb_Chr11g0074051, Lalb_Chr08g0232771, Lalb_Chr07g0181341

MapMan bin: Lipid metabolism > fatty acid biosynthesis > plastidial fatty acid synthase (ptFAS) system > ketoacyl-ACP synthase (ptKAS) activities > ketoacyl-ACP synthase II
Identifier: 5.1.4.2.2
Parent bin: Lipid metabolism > fatty acid biosynthesis > plastidial fatty acid synthase (ptFAS) system > ketoacyl-ACP synthase (ptKAS) activities
